A KEGG organism pathway
Organism: Virgibacillus natechei (Prokaryotes > Bacteria > Bacilli > Virgibacillus)
Projected from a reference pathway through KEGG orthologs, so not all of it need apply to this organism.
Only part of this genome's gene assignments is listed here.

Genes:
- mraY (OLD84_08575): phospho-N-acetylmuramoyl-pentapeptide-transferase [K01000; EC 2.7.8.13]
- alr (OLD84_04550): alanine racemase [K01775; EC 5.1.1.1]
- ddlA (OLD84_03340): D-alanine-D-alanine ligase [K01921; EC 6.3.2.4]
- OLD84_06795: undecaprenyldiphospho-muramoylpentapeptide beta-N-acetylglucosaminyltransferase [K02563; EC 2.4.1.227]

This pathway is Vancomycin resistance - Virgibacillus natechei.
KEGG pathway vnt01502
Class: Human Diseases > Drug resistance: antimicrobial

Vancomycin (VCM) is a glycopeptide antibiotic agent that inhibits the synthesis of peptidolgycan in the production of bacterial cell walls. It is active in most Gram-positive bacteria and acts by binding to the D-Ala-D-Ala C-terminus of pentapeptide, thus blocking the addition of subunits to the peptidoglycan backbone. The resistance to VCM was first described among enterococci in the late 1980s in Europe. Subsequently, vancomycin-resistant enteococci (VRE) have been observed in many countries. The genes encoding resistance are carried on plasmids that can tranfer themselves from cell to cell and on tranponsons that can jump from plamids to the chromosome. Up to now, at least six resistance operon types are characterized, namely VanA, VanB, VanC, VanD, VanE and VanG. The VanA and VanB operons are detected on plasmids or in the chromosome, whereas the rest are found in the chromosome. In addition, Streptomyces, which is non-pathogenic, non-glycopeptide-producing actinomycete, also shows high-level resistance to VCM. In Streptomyces, novel genes (vanK and vanJ) are characterized with no counterparts found in the resistance clusters of pathogenic bacteria. The expression of vancomycin resistance pathway is induced by the VanS-VanR two component system, and D-Ala-D-Lac or D-Ala-D-Ser dipsipeptides are formed in place of D-Ala-D-Ala dipeptide. Thus, VCM cannot bind to pentadepsipeptide[D-Lac] or pentadepsipeptide[D-Ser]. The D-Ala-D-Lac variation shows high levels of resistance to VCM, especially in VanA type, wheras the D-Ala-D-Ser variation shows low levels of resistance. The modified pepidoglycan can interact with cross-linking enzymes (PBPs), thus cell wall is successfully formed.
